Organism: Butyricicoccus porcorum. Proteins placed by automatic annotation (unreviewed entries).

Sub-pathway: L-leucine from 3-methyl-2-oxobutanoate
Step 1 of 4: 2-isopropylmalate synthase (EC 2.3.3.13). Genes: leuA (CBW42_11730, A0A252F2I4)
  3-methyl-2-oxobutanoate + acetyl-CoA + H2O = (2S)-2-isopropylmalate + CoA + H(+) [RHEA:21524]
Step 2 of 4: 3-isopropylmalate dehydratase (EC 4.2.1.33). Genes: leuD (CBW42_11720, A0A252F1Z1), leuC (CBW42_11725, A0A252F265)
  (2R,3S)-3-isopropylmalate = (2S)-2-isopropylmalate [RHEA:32287]
Step 3 of 4: 3-isopropylmalate dehydrogenase (EC 1.1.1.85). Genes: leuB (CBW42_11715, A0A252F204)
  (2R,3S)-3-isopropylmalate + NAD(+) = 4-methyl-2-oxopentanoate + CO2 + NADH [RHEA:32271]
Step 4 of 4: branched-chain-amino-acid transaminase (EC 2.6.1.42). Genes: CBW42_05510 (A0A252F5J1)
  L-isoleucine + 2-oxoglutarate = (S)-3-methyl-2-oxopentanoate + L-glutamate [RHEA:24801]
  L-valine + 2-oxoglutarate = 3-methyl-2-oxobutanoate + L-glutamate [RHEA:24813]
  L-leucine + 2-oxoglutarate = 4-methyl-2-oxopentanoate + L-glutamate [RHEA:18321]

Pathway: L-leucine biosynthesis (amino-acid biosynthesis) in Butyricicoccus porcorum.
